Organism: Chondrus crispus
Source: MapMan bin assignment (Mercator4 X4, Ensembl Plants 39)

Genes assigned to this bin (1):
- CHC_T00003232001 (hypothetical protein)

MapMan bin: Protein biosynthesis > organelle translation machineries > plastidial ribosome > large subunit proteome > psRPL17 component
Identifier: 17.6.2.1.15
Parent bin: Protein biosynthesis > organelle translation machineries > plastidial ribosome > large subunit proteome
